Organism: Mus musculus (translated from human by orthology)
Evidence: text mining, prediction, high-throughput screens or automatic expansion of pathway diagrams; not curated as such by hand

Text-mined or predicted regulation:
1. Transcription factors without a cited paper, each regulates transcription of [this gene product]: Hnf4a, Stat1 [PAZAR, DoRothEA confidence D]

Target: Nt5c3b
Identifier: Q3UFY7
Protein name: 7-methylguanosine phosphate-specific 5'-nucleotidase